Cyanoamino acid metabolism - Leisingera aquaemixtae
KEGG pathway laqu00460
Organism: Leisingera aquaemixtae (Prokaryotes > Bacteria > Alphaproteobacteria > Leisingera)
Projected from a reference pathway through KEGG orthologs, so not all of it need apply to this organism.
Class: Metabolism > Metabolism of other amino acids

Reactions
3-Cyano-L-alanine => gamma-Glutamyl-beta-cyanoalanine. 3-Cyano-L-alanine + L-Glutamate <=> gamma-Glutamyl-beta-cyanoalanine + H2O (R03970, EC 2.3.2.2). Catalysed by gamma-glutamyltranspeptidase / glutathione hydrolase: ggt (R2C4_13160), R2C4_19045.
3-Aminopropiononitrile => gamma-Glutamyl-beta-aminopropiononitrile. 3-Aminopropiononitrile + L-Glutamate <=> gamma-Glutamyl-beta-aminopropiononitrile + H2O (R03971, EC 2.3.2.2). Catalysed by gamma-glutamyltranspeptidase / glutathione hydrolase: ggt, R2C4_19045.
Glycine <=> L-Serine. 5,10-Methylenetetrahydrofolate + Glycine + H2O <=> Tetrahydrofolate + L-Serine (R00945, EC 2.1.2.1). Catalysed by glycine hydroxymethyltransferase: R2C4_19825, R2C4_10630.
